# Steroid biosynthesis - Citrus sinensis (Valencia orange)
KEGG pathway cit00100
Organism: Citrus sinensis (Valencia orange) (Eukaryotes > Plants > Eudicots > Rue family)
Projected from a reference pathway through KEGG orthologs, so not all of it need apply to this organism.
Class: Metabolism > Lipid metabolism

Phytosterol biosynthesis, squalene 2,3-epoxide => campesterol/sitosterol (module M00917, complete in this genome)
1) (S)-2,3-Epoxysqualene <=> Cycloartenol (R03200, EC 5.4.99.8). Catalysed by cycloartenol synthase: 102614438, 102615312, 102616606, 102624399.
2) Cycloartenol => 24-Methylidenecycloartanol. Cycloartenol + S-Adenosyl-L-methionine <=> 24-Methylidenecycloartanol + S-Adenosyl-L-homocysteine (R07481, EC 2.1.1.41). Catalysed by sterol 24-C-methyltransferase: 102628258.
3) 24-Methylidenecycloartanol => 3beta-Hydroxy-4beta,14alpha-dimethyl-9beta,19-cyclo-5alpha-ergost-24(24(1))-en-4alpha-carboxylate. 24-Methylidenecycloartanol + 6 Ferrocytochrome b5 + 3 Oxygen + 6 H+ <=> 3beta-Hydroxy-4beta,14alpha-dimethyl-9beta,19-cyclo-5alpha-ergost-24(24(1))-en-4alpha-carboxylate + 6 Ferricytochrome b5 + 4 H2O (R12377, EC 1.14.18.10). Catalysed by plant 4,4-dimethylsterol C-4alpha-methyl-monooxygenase: 102610279.
4) 3beta-Hydroxy-4beta,14alpha-dimethyl-9beta,19-cyclo-5alpha-ergost-24(24(1))-en-4alpha-carboxylate => Cycloeucalenone. 3beta-Hydroxy-4beta,14alpha-dimethyl-9beta,19-cyclo-5alpha-ergost-24(24(1))-en-4alpha-carboxylate + NAD+ <=> Cycloeucalenone + NADH + CO2 + H+ (R12371, EC 1.1.1.418). Catalysed by plant 3beta-hydroxysteroid-4alpha-carboxylate 3-dehydrogenase: 102607843, 102626005.
5) Cycloeucalenone => Cycloeucalenol. Reaction R12399. No gene is listed for this step.
6) Cycloeucalenol <=> Obtusifoliol (R03775, EC 5.5.1.9). Catalysed by cycloeucalenol cycloisomerase: 102630846.
7) Obtusifoliol => 4alpha-Methyl-5alpha-ergosta-8,14,24(28)-trien-3beta-ol. Obtusifoliol + 3 [Reduced NADPH---hemoprotein reductase] + 3 Oxygen <=> 4alpha-Methyl-5alpha-ergosta-8,14,24(28)-trien-3beta-ol + Formate + 3 [Oxidized NADPH---hemoprotein reductase] + 4 H2O (R05731, EC 1.14.14.154). Catalysed by sterol 14alpha-demethylase: 102623201.
8) 4alpha-Methyl-5alpha-ergosta-8,14,24(28)-trien-3beta-ol => 4alpha-Methylfecosterol. 4alpha-Methyl-5alpha-ergosta-8,14,24(28)-trien-3beta-ol + NADPH + H+ <=> 4alpha-Methylfecosterol + NADP+ (R07483, EC 1.3.1.70). Catalysed by Delta14-sterol reductase: 102613973.
9) 4alpha-Methylfecosterol <=> 24-Methylenelophenol (R07484, EC 5.3.3.5). Catalysed by cholestenol Delta-isomerase: 102606772, 102607060, 102618211, 102624206.
10) 24-Methylenelophenol => 24-Ethylidenelophenol. S-Adenosyl-L-methionine + 24-Methylenelophenol <=> S-Adenosyl-L-homocysteine + 24-Ethylidenelophenol (R05776, EC 2.1.1.143). Catalysed by 24-methylenesterol C-methyltransferase: 102622046.
11) 24-Ethylidenelophenol => 4alpha-Carboxy-stigmasta-7,24(24(1))-dien-3beta-ol. 24-Ethylidenelophenol + 6 Ferrocytochrome b5 + 3 Oxygen + 6 H+ <=> 4alpha-Carboxy-stigmasta-7,24(24(1))-dien-3beta-ol + 6 Ferricytochrome b5 + 4 H2O (R12379, EC 1.14.18.11). Catalysed by plant 4alpha-monomethylsterol monooxygenase: 102611328.
12) 4alpha-Carboxy-stigmasta-7,24(24(1))-dien-3beta-ol => Avenastenone. 4alpha-Carboxy-stigmasta-7,24(24(1))-dien-3beta-ol + NAD+ <=> Avenastenone + NADH + CO2 + H+ (R12376, EC 1.1.1.418). Catalysed by plant 3beta-hydroxysteroid-4alpha-carboxylate 3-dehydrogenase: 102607843, 102626005.
13) Avenastenone => Delta7-Avenasterol. Reaction R12401. No gene is listed for this step.
14) Delta7-Avenasterol => 5-Dehydroavenasterol. Delta7-Avenasterol + 2 Ferrocytochrome b5 + Oxygen + 2 H+ <=> 5-Dehydroavenasterol + 2 Ferricytochrome b5 + 2 H2O (R07486, EC 1.14.19.20). Catalysed by Delta7-sterol 5-desaturase: 102630557.
15) 5-Dehydroavenasterol <=> Isofucosterol (R07487, EC 1.3.1.21). Catalysed by 7-dehydrocholesterol reductase: 102631279.
16) Isofucosterol => beta-Sitosterol. Isofucosterol + NADPH + H+ <=> beta-Sitosterol + NADP+ (R07488, EC 1.3.1.-). Catalysed by Delta24-sterol reductase: 102618829.
17) From the product of step 9: 24-Methylenelophenol => 3beta-Hydroxyergosta-7,24(24(1))-dien-4alpha-carboxylate. 24-Methylenelophenol + 6 Ferrocytochrome b5 + 3 Oxygen + 6 H+ <=> 3beta-Hydroxyergosta-7,24(24(1))-dien-4alpha-carboxylate + 6 Ferricytochrome b5 + 4 H2O (R12378, EC 1.14.18.11). Catalysed by plant 4alpha-monomethylsterol monooxygenase: 102611328.
18) 3beta-Hydroxyergosta-7,24(24(1))-dien-4alpha-carboxylate => Episterone. 3beta-Hydroxyergosta-7,24(24(1))-dien-4alpha-carboxylate + NAD+ <=> Episterone + NADH + CO2 + H+ (R12375, EC 1.1.1.418). Catalysed by plant 3beta-hydroxysteroid-4alpha-carboxylate 3-dehydrogenase: 102607843, 102626005.
19) Episterone => Episterol. Reaction R12400. No gene is listed for this step.
20) Episterol => 5-Dehydroepisterol. Episterol + 2 Ferrocytochrome b5 + Oxygen + 2 H+ <=> 5-Dehydroepisterol + 2 Ferricytochrome b5 + 2 H2O (R07491, EC 1.14.19.20). Catalysed by Delta7-sterol 5-desaturase: 102630557.
21) 5-Dehydroepisterol <=> 24-Methylenecholesterol (R07492, EC 1.3.1.21). Catalysed by 7-dehydrocholesterol reductase: 102631279.
22) 24-Methylenecholesterol => Campesterol. 24-Methylenecholesterol + NADPH + H+ <=> Campesterol + NADP+ (R07493, EC 1.3.1.-). Catalysed by Delta24-sterol reductase: 102618829.

Cholesterol biosynthesis, FPP => cholesterol (module M00101, partly present)
1) trans,trans-Farnesyl diphosphate => Presqualene diphosphate. 2 trans,trans-Farnesyl diphosphate <=> Diphosphate + Presqualene diphosphate (R00702, EC 2.5.1.21). Catalysed by farnesyl-diphosphate farnesyltransferase: 102577972.
2) Presqualene diphosphate => Squalene. Presqualene diphosphate + NADPH + H+ <=> Diphosphate + Squalene + NADP+ (R02872, EC 2.5.1.21). Catalysed by farnesyl-diphosphate farnesyltransferase: 102577972.
3) Squalene => (S)-2,3-Epoxysqualene. Squalene + Oxygen + [Reduced NADPH---hemoprotein reductase] <=> (S)-2,3-Epoxysqualene + [Oxidized NADPH---hemoprotein reductase] + H2O (R02874, EC 1.14.14.17). Catalysed by squalene monooxygenase: 102610049, 102614721, 102615022, 102616721, 102622201, 102624867, 127899210.
4) (S)-2,3-Epoxysqualene => Lanosterol. Reaction R03199. No gene is listed for this step.
5) Lanosterol => 4,4-Dimethyl-5alpha-cholesta-8,14,24-trien-3beta-ol. Lanosterol + 3 [Reduced NADPH---hemoprotein reductase] + 3 Oxygen <=> 4,4-Dimethyl-5alpha-cholesta-8,14,24-trien-3beta-ol + Formate + 3 [Oxidized NADPH---hemoprotein reductase] + 4 H2O (R05640, EC 1.14.14.154). Catalysed by sterol 14alpha-demethylase: 102623201.
6) 4,4-Dimethyl-5alpha-cholesta-8,14,24-trien-3beta-ol => 14-Demethyllanosterol. 14-Demethyllanosterol + NADP+ <=> 4,4-Dimethyl-5alpha-cholesta-8,14,24-trien-3beta-ol + NADPH + H+ (R05639, EC 1.3.1.70). Catalysed by Delta14-sterol reductase: 102613973.
7) 14-Demethyllanosterol => 4alpha-Methylzymosterol-4-carboxylate. Reaction R07509. No gene is listed for this step.
8) 4alpha-Methylzymosterol-4-carboxylate => 3-Keto-4-methylzymosterol. Reaction R07494. No gene is listed for this step.
9) 3-Keto-4-methylzymosterol => 4alpha-Methylzymosterol. Reaction R07495. No gene is listed for this step.
10) 4alpha-Methylzymosterol => 4alpha-Carboxy-5alpha-cholesta-8,24-dien-3beta-ol. Reaction R12403. No gene is listed for this step.
11) 4alpha-Carboxy-5alpha-cholesta-8,24-dien-3beta-ol => Zymosterone. Reaction R12404. No gene is listed for this step.
12) Zymosterone => Zymosterol. Reaction R12405. No gene is listed for this step.
13) Zymosterol <=> 5alpha-Cholest-8-en-3beta-ol. Zymosterol + NADPH + H+ <=> 5alpha-Cholest-8-en-3beta-ol + NADP+ (R07498, EC 1.3.1.72). Catalysed by Delta24-sterol reductase: 102618829.
14) 5alpha-Cholest-8-en-3beta-ol => Lathosterol. Lathosterol <=> 5alpha-Cholest-8-en-3beta-ol (R03353, EC 5.3.3.5). Catalysed by cholestenol Delta-isomerase: 102606772, 102607060, 102618211, 102624206.
15) Lathosterol => 7-Dehydrocholesterol. Lathosterol + 2 Ferrocytochrome b5 + Oxygen + 2 H+ <=> 7-Dehydrocholesterol + 2 Ferricytochrome b5 + 2 H2O (R07215, EC 1.14.19.20). Catalysed by Delta7-sterol 5-desaturase: 102630557.
16) 7-Dehydrocholesterol => Cholesterol. Cholesterol + NAD+ <=> 7-Dehydrocholesterol + NADH + H+ (R01451, EC 1.3.1.21). Catalysed by 7-dehydrocholesterol reductase: 102631279. Alternatively: Cholesterol + NADP+ <=> 7-Dehydrocholesterol + NADPH + H+ (R01456, EC 1.3.1.21). Catalysed by 7-dehydrocholesterol reductase: 102631279.

Further reactions
  Zymosterol => Fecosterol. S-Adenosyl-L-methionine + Zymosterol <=> S-Adenosyl-L-homocysteine + Fecosterol (R04427, EC 2.1.1.41). Catalysed by sterol 24-C-methyltransferase: 102628258.
  beta-Sitosterol => Stigmasterol. beta-Sitosterol + NADPH + H+ + Oxygen <=> Stigmasterol + NADP+ + 2 H2O (R07489, EC 1.14.19.41). Catalysed by sterol 22-desaturase: 102618952.
  Episterol => 5,7,24(28)-Ergostatrienol. Episterol + 2 Ferrocytochrome b5 + Oxygen + 2 H+ <=> 5,7,24(28)-Ergostatrienol + 2 Ferricytochrome b5 + 2 H2O (R07505). Catalysed by Delta7-sterol 5-desaturase: 102630557.
  24-Methylenecholesterol => 24-epi-Campesterol. 24-Methylenecholesterol + NADPH + H+ <=> 24-epi-Campesterol + NADP+ (R11096, EC 1.3.1.-). Catalysed by Delta24-sterol reductase: 102618829.
  24-epi-Campesterol => Brassicasterol. 24-epi-Campesterol + NADPH + H+ + Oxygen <=> Brassicasterol + NADP+ + 2 H2O (R11097, EC 1.14.19.41). Catalysed by sterol 22-desaturase: 102618952.
  Lanosterol <=> 24,25-Dihydrolanosterol. Lanosterol + NADPH + H+ <=> 24,25-Dihydrolanosterol + NADP+ (R03689, EC 1.3.1.72). Catalysed by Delta24-sterol reductase: 102618829.
  Lanosterol => 4,4-Dimethyl-5alpha-cholesta-8,14,24-trien-3beta-ol. Lanosterol + 6 Reduced ferredoxin + 6 H+ + 3 Oxygen <=> 4,4-Dimethyl-5alpha-cholesta-8,14,24-trien-3beta-ol + Formate + 6 Oxidized ferredoxin + 4 H2O (R12323, EC 1.14.15.36). Catalysed by sterol 14alpha-demethylase: 102623201.
  14-Demethyllanosterol <=> 4,4-Dimethyl-5alpha-cholesta-8-en-3beta-ol. 14-Demethyllanosterol + NADPH + H+ <=> 4,4-Dimethyl-5alpha-cholesta-8-en-3beta-ol + NADP+ (R07499, EC 1.3.1.72). Catalysed by Delta24-sterol reductase: 102618829.
  Zymosterol <=> 5alpha-Cholesta-7,24-dien-3beta-ol (R04804, EC 5.3.3.5). Catalysed by cholestenol Delta-isomerase: 102606772, 102607060, 102618211, 102624206.
  7-Dehydrodesmosterol <=> 7-Dehydrocholesterol. 7-Dehydrodesmosterol + NADPH + H+ <=> 7-Dehydrocholesterol + NADP+ (R07507, EC 1.3.1.72). Catalysed by Delta24-sterol reductase: 102618829.
  Lathosterol <=> 5alpha-Cholesta-7,24-dien-3beta-ol. Lathosterol + NADP+ <=> 5alpha-Cholesta-7,24-dien-3beta-ol + NADPH + H+ (R05703, EC 1.3.1.72). Catalysed by Delta24-sterol reductase: 102618829.
  Cholesterol <=> Desmosterol. Cholesterol + NADP+ <=> Desmosterol + H+ + NADPH (R01457, EC 1.3.1.72). Catalysed by Delta24-sterol reductase: 102618829.
  Cholesterol ester => Cholesterol. Cholesterol ester + H2O <=> Cholesterol + Fatty acid (R01462, EC 3.1.1.13). Catalysed by lysosomal acid lipase/cholesteryl ester hydrolase: 102607692, 102607995, 102608280, 102630075; TAG lipase / steryl ester hydrolase / phospholipase A2 / LPA acyltransferase: 102609626.

Modules complete in this genome
  Phytosterol biosynthesis, squalene 2,3-epoxide => campesterol/sitosterol (M00917)
